Regulon: Vang0058ss00090 targets
Species: Vigna angularis
Database: PlantRegMap
Method: promoter motif matches that lie in conserved elements or pass the FunTFBS conservation filter

Targets with a functional binding site (FunTFBS) (98):
Vang0004ss00760, Vang0017s01100, Vang0021ss01430, Vang0033ss00320, Vang0038s00350, Vang0039ss01710, Vang0045ss00790, Vang0045ss00820, Vang0057ss00940, Vang0057ss01320, Vang0062ss00210, Vang0064ss00630, Vang0065s00530, Vang0065s00550, Vang0065ss00060, Vang0069ss00090, Vang0069ss01840, Vang0070s00100, Vang0071ss00460, Vang0076s00110, Vang0148s00110, Vang0155s00390, Vang0172s00390, Vang01g00960, Vang01g01290,
Vang01g11270, Vang01g13150, Vang01g15200, Vang0204s00350, Vang0216s00260, Vang02g02250, Vang02g02820, Vang02g05180, Vang02g08510, Vang02g09250, Vang02g09760, Vang02g11420, Vang02g15150, Vang0351s00090, Vang0361s00130, Vang0380s00180, Vang03g01840, Vang03g03030, Vang03g03670, Vang03g05990, Vang03g11920, Vang03g14000, Vang0461s00080, Vang0497s00080, Vang04g00200,
Vang04g00590, Vang04g03750, Vang04g04650, Vang04g05300, Vang04g12270, Vang04g13060, Vang04g17520, Vang0575s00030, Vang05g00830, Vang05g01910, Vang05g01960, Vang05g02730, Vang05g03670, Vang05g04170, Vang05g05510, Vang05g07600, Vang05g08280, Vang05g09970, Vang0628s00010, Vang06g02230, Vang06g05520, Vang06g05550, Vang06g07180, Vang06g07390, Vang06g08980,
Vang06g10180, Vang06g11800, Vang06g13240, Vang06g15240, Vang06g16730, Vang06g16990, Vang06g23290, Vang06g24560, Vang06g24960, Vang06g25580, Vang07g01030, Vang08g06220, Vang10g03020, Vang10g03410, Vang10g03470, Vang10g03980, Vang11g06220, Vang11g07430, Vang11g07930, Vang11g08220, Vang11g10850, Vang11g13300, Vang11g18920

Targets with a motif in a conserved element (293):
Vang0002ss01800 Vang0004ss00180 Vang0004ss00660 Vang0004ss00750 Vang0004ss01130 Vang0010ss00090 Vang0010ss01720 Vang0010ss01810 Vang0010ss01840 Vang0013ss00980 Vang0017s00120 Vang0021ss00510 Vang0021ss00610 Vang0022ss03120 Vang0027ss00950 Vang0032ss01060 Vang0032ss01760 Vang0032ss01930 Vang0033ss00360 Vang0039ss00390 Vang0039ss00910 Vang0039ss01340 Vang0041s00350 Vang0045ss00210 Vang0045ss00940
Vang0051s00010 Vang0051s00500 Vang0052ss00220 Vang0057s00240 Vang0057ss00100 Vang0057ss01190 Vang0057ss01980 Vang0057ss02280 Vang0062ss00660 Vang0063ss00740 Vang0064ss00520 Vang0065ss00080 Vang0069ss01170 Vang0069ss01790 Vang0071ss00030 Vang0071ss00160 Vang0071ss00330 Vang0071ss00960 Vang0082s00530 Vang0082s00620 Vang0084s00480 Vang0109s00580 Vang0114s00160 Vang0114s00560 Vang0145s00690
Vang0148s00190 Vang0164s00320 Vang0172s00040 Vang0172s00320 Vang0173s00140 Vang0173s00220 Vang0174s00430 Vang0175s00050 Vang0176s00020 Vang0182s00740 Vang0198s00080 Vang01g01670 Vang01g02150 Vang01g02710 Vang01g05970 Vang01g07810 Vang01g08350 Vang01g08940 Vang01g09360 Vang01g10810 Vang01g12050 Vang01g12880 Vang01g13320 Vang01g13410 Vang01g14800
Vang01g15040 Vang01g16010 Vang01g17240 Vang01g18130 Vang01g18590 Vang01g19040 Vang0216s00420 Vang0221s00140 Vang0254s00070 Vang0268s00240 Vang0276s00210 Vang02g00220 Vang02g00360 Vang02g02060 Vang02g02500 Vang02g02870 Vang02g06850 Vang02g09160 Vang02g10460 Vang02g10540 Vang02g13500 Vang02g13750 Vang02g14440 Vang02g15220 Vang0300s00020
Vang0322s00040 Vang0326s00170 Vang0333s00090 Vang0345s00170 Vang0376s00150 Vang0397s00020 Vang0397s00050 Vang03g00570 Vang03g01060 Vang03g01850 Vang03g04140 Vang03g04950 Vang03g06580 Vang03g06780 Vang03g07550 Vang03g08430 Vang03g09060 Vang03g09540 Vang03g09700 Vang03g09780 Vang03g10570 Vang03g12610 Vang03g14530 Vang03g14800 Vang03g16070
Vang03g16210 Vang03g16250 Vang0461s00100 Vang0483s00020 Vang04g00230 Vang04g00580 Vang04g01430 Vang04g01710 Vang04g02400 Vang04g03070 Vang04g03640 Vang04g05620 Vang04g06340 Vang04g06430 Vang04g06870 Vang04g07450 Vang04g11660 Vang04g12930 Vang04g12960 Vang04g13430 Vang04g13500 Vang04g13580 Vang04g13840 Vang04g13910 Vang04g14010
Vang04g14170 Vang04g15170 Vang04g16620 Vang04g17500 Vang0531s00070 Vang0537s00070 Vang0588s00030 Vang0591s00040 Vang05g00240 Vang05g02840 Vang05g02860 Vang05g03000 Vang05g03060 Vang05g03790 Vang05g04740 Vang05g05570 Vang05g06830 Vang05g07190 Vang05g07380 Vang05g07430 Vang05g08950 Vang05g09370 Vang05g10220 Vang0609s00010 Vang0609s00060
Vang0615s00090 Vang0658s00030 Vang0684s00040 Vang06g00440 Vang06g00520 Vang06g02240 Vang06g03440 Vang06g03680 Vang06g04830 Vang06g04880 Vang06g04890 Vang06g05340 Vang06g06680 Vang06g06740 Vang06g07460 Vang06g07850 Vang06g08130 Vang06g08170 Vang06g08530 Vang06g08560 Vang06g09370 Vang06g09390 Vang06g09560 Vang06g11070 Vang06g11640
Vang06g11680 Vang06g12460 Vang06g14730 Vang06g15520 Vang06g15760 Vang06g15850 Vang06g17240 Vang06g17280 Vang06g18130 Vang06g19160 Vang06g20410 Vang06g20580 Vang06g21770 Vang06g25220 Vang06g25370 Vang06g25780 Vang0710s00060 Vang0761s00010 Vang0764s00060 Vang0774s00070 Vang0795s00020 Vang07g00010 Vang07g00970 Vang07g01490 Vang07g01890
Vang07g02280 Vang07g03190 Vang07g03700 Vang07g03900 Vang07g04400 Vang07g05930 Vang07g07680 Vang07g08210 Vang07g08420 Vang08g01750 Vang08g02140 Vang08g02550 Vang08g02850 Vang08g05150 Vang08g06200 Vang0985s00010 Vang09g00760 Vang09g00770 Vang09g01380 Vang09g01420 Vang09g02050 Vang09g03070 Vang09g03130 Vang09g03350 Vang09g05070
Vang09g07080 Vang09g07140 Vang10g00800 Vang10g01860 Vang10g03150 Vang10g05170 Vang10g06150 Vang10g06460 Vang10g06510 Vang10g06610 Vang10g06960 Vang11g00020 Vang11g00380 Vang11g01840 Vang11g01970 Vang11g03630 Vang11g03960 Vang11g04870 Vang11g04900 Vang11g05310 Vang11g06640 Vang11g06980 Vang11g08230 Vang11g08290 Vang11g08600
Vang11g08920 Vang11g09120 Vang11g10720 Vang11g10810 Vang11g11080 Vang11g11160 Vang11g12050 Vang11g12330 Vang11g13650 Vang11g14020 Vang11g14250 Vang11g15260 Vang11g15720 Vang11g15930 Vang11g16630 Vang11g17220 Vang11g17420 Vang11g17480
